Pyruvate metabolism in Amycolatopsis australiensis DSM 44671
Subsystem of EMBL GEMs Amycolatopsis australiensis DSM 44671, a genome-scale metabolic model of Amycolatopsis australiensis DSM 44671. It holds 10 reactions and 16 genes.
The model file names no subsystems; reactions are grouped by the subsystem or pathway that their identifiers have in BiGG, VMH, KEGG or MetaCyc, so a group may be only a fragment of its pathway.

1. Acetyl-CoA synthetase (ACS), EC 6.2.1.1
   Acetate + ATP + CoA => Acetyl-CoA + AMP + Diphosphate  (cytosol)
   Genes: WP_072475090.1 or WP_072475777.1 or WP_072478418.1 or WP_072479617.1

2. Acetaldehyde dehydrogenase (acetylating) (ACALD), EC 1.2.1.10
   Acetaldehyde + CoA + NAD+ <=> Acetyl-CoA + H+ + NADH  (cytosol)
   Genes: WP_072478158.1 or WP_072482238.1

3. Aldose reductase (acetol) (ALR3)
   Acetol + H+ + NADPH => (S)-Propane-1,2-diol + NADP+  (cytosol)

4. D-Lactaldehyde NAD+ oxidoreductase (glutathione-formylating) (LALDO)
   Reduced glutathione + D-Lactaldehyde + NAD+ <=> H+ + (R)-S-Lactoylglutathione + NADH  (cytosol)
   Genes: WP_072479704.1 or WP_072482210.1

5. L LACD (L_LACD)
   L-Lactate + 2 Ferricytochrome c => Pyruvate + 2 Ferrocytochrome c C42H53FeN8O6S2  (cytosol)
   Genes: WP_072478281.1

6. Pyruvate flavodoxin oxidoreductase (PFOR), EC 1.2.7.-, 1.2.7.1
   CoA + H+ + Pyruvate + Flavodoxin (oxidized) - obsolete => Acetyl-CoA + CO2 + Flavodoxin (reduced) - obsolete  (cytosol)
   Genes: WP_072475288.1 and WP_072479275.1

7. Pyruvate decarboxylase (PYRDC), EC 4.1.1.1
   H+ + Pyruvate => Acetaldehyde + CO2  (cytosol)
   Genes: WP_072476135.1

8. Alcohol dehydrogenase  reverse rxn  acetaldehyde   ethanol (ALCD2ir), EC 1.1.1.71
   Acetaldehyde + H+ + NADH => Ethanol + NAD+  (cytosol)
   Genes: WP_072476135.1 or WP_072478449.1 or WP_072480208.1

9. Alcohol dehydrogenase (ethanol) (ALCD2x), EC 1.1.1.71
   Ethanol + NAD+ <=> Acetaldehyde + H+ + NADH  (cytosol)
   Genes: WP_072475004.1 or WP_072476135.1 or WP_072478449.1 or WP_072480208.1 or WP_072482210.1

10. Oxaloacetate decarboxylase (OAADC), EC 4.1.1.3
   H+ + Oxaloacetate => CO2 + Pyruvate  (cytosol)
   Genes: WP_072480652.1

Genes: WP_072478158.1, WP_072482238.1, WP_072475090.1, WP_072475777.1, WP_072478418.1, WP_072479617.1, WP_072476135.1, WP_072478449.1, WP_072480208.1, WP_072475004.1, WP_072482210.1, WP_072479704.1, WP_072478281.1, WP_072480652.1, WP_072475288.1, WP_072479275.1